Organism: Amborella trichopoda
Source: MapMan bin assignment (PLAZA 5.0)

Genes assigned to this bin (7):
ATR0049G062, ATR0109G004, ATR0626G293, ATR0665G326, ATR0665G525, ATR0757G069, ATR0772G125

MapMan bin: Solute transport > channels > anion channel (QUAC/ALMT)
Identifier: 24.3.11
Parent bin: Solute transport > channels
